One subsystem of EMBL GEMs Nocardiopsis baichengensis YIM 90130, a genome-scale metabolic model of Nocardiopsis baichengensis YIM 90130: 9 reactions and 12 genes.
The model file names no subsystems; reactions are grouped by the subsystem or pathway that their identifiers have in BiGG, VMH, KEGG or MetaCyc, so a group may be only a fragment of its pathway.

1. Acetate kinase, EC 2.7.2.15
   Acetate + ATP ⇌ Acetyl phosphate + ADP  (cytosol)
   Genes: WP_017557137.1

2. Phosphotransacetylase, EC 2.3.1.8
   Acetyl-CoA + Phosphate ⇌ Acetyl phosphate + CoA  (cytosol)
   Genes: WP_017558713.1

3. Acetyl-CoA synthetase, EC 6.2.1.1
   Acetate + ATP + CoA → Acetyl-CoA + AMP + Diphosphate  (cytosol)
   Genes: WP_017557420.1 or WP_017558898.1

4. D-Lactaldehyde NAD+ oxidoreductase (glutathione-formylating)
   Reduced glutathione + D-Lactaldehyde + NAD+ ⇌ H+ + (R)-S-Lactoylglutathione + NADH  (cytosol)
   Genes: WP_017536954.1 or WP_017558715.1

5. Oxaloacetate decarboxylase, EC 4.1.1.3
   H+ + Oxaloacetate → CO2 + Pyruvate  (cytosol)
   Genes: WP_017555840.1

6. Pyruvate flavodoxin oxidoreductase, EC 1.2.7.-, 1.2.7.1
   CoA + H+ + Pyruvate + Flavodoxin (oxidized) - obsolete → Acetyl-CoA + CO2 + Flavodoxin (reduced) - obsolete  (cytosol)
   Genes: WP_017559003.1 and WP_017559781.1

7. Pyruvate decarboxylase, EC 4.1.1.1
   H+ + Pyruvate → Acetaldehyde + CO2  (cytosol)
   Genes: WP_017555545.1

8. Alcohol dehydrogenase  reverse rxn  acetaldehyde   ethanol, EC 1.1.1.71
   Acetaldehyde + H+ + NADH → Ethanol + NAD+  (cytosol)
   Genes: WP_017559490.1

9. Alcohol dehydrogenase (ethanol), EC 1.1.1.71
   Ethanol + NAD+ ⇌ Acetaldehyde + H+ + NADH  (cytosol)
   Genes: WP_017536954.1 or WP_017555974.1 or WP_017558715.1 or WP_017559490.1

Subsystem: Pyruvate metabolism